Pathway: Oxidative phosphorylation - Cutibacterium equinum
KEGG pathway cequ00190
Organism: Cutibacterium equinum (Prokaryotes > Bacteria > Actinomycetota > Cutibacterium)
The steps and any description are KEGG's general ones. This genome's genes are matched to them by orthology.
Class: Metabolism > Energy metabolism

[Reactions]
Succinate + Quinone => Fumarate + Hydroquinone. Quinone + Succinate <=> Hydroquinone + Fumarate (R02164, EC 1.3.5.1). Catalysed by succinate dehydrogenase flavoprotein subunit: O6R08_04235, O6R08_06540; succinate dehydrogenase iron-sulfur subunit: O6R08_04240, O6R08_06535; succinate dehydrogenase cytochrome b subunit: O6R08_04230, O6R08_06545.
Ubiquinone + NADH + H+ => Ubiquinol + NAD+. Ubiquinone + NADH + H+ + 4 H+ <=> Ubiquinol + NAD+ + 4 H+ (R11945, EC 7.1.1.2). Catalysed by NADH-quinone oxidoreductase subunit A: O6R08_08870; NADH-quinone oxidoreductase subunit B: O6R08_08865; NADH-quinone oxidoreductase subunit C: O6R08_08860; NADH-quinone oxidoreductase subunit D: O6R08_08855; NADH-quinone oxidoreductase subunit E: nuoE (O6R08_08850); NADH-quinone oxidoreductase subunit F: nuoF (O6R08_08845); NADH-quinone oxidoreductase subunit G: O6R08_08840; NADH-quinone oxidoreductase subunit H: nuoH (O6R08_08835); NADH-quinone oxidoreductase subunit I: nuoI (O6R08_08830); NADH-quinone oxidoreductase subunit J: O6R08_08825; NADH-quinone oxidoreductase subunit K: nuoK (O6R08_08820); NADH-quinone oxidoreductase subunit L: nuoL (O6R08_08815); NADH-quinone oxidoreductase subunit M: O6R08_08810; NADH-quinone oxidoreductase subunit N: nuoN (O6R08_08805).

[Other genes on the map]
O6R08_00520: NAD(P)/FAD-dependent oxidoreductase [K03885; EC 1.6.5.9]
O6R08_03265: Rieske 2Fe-2S domain-containing protein [K03890; EC 7.1.1.8]
O6R08_03260: ubiquinol-cytochrome c reductase cytochrome b subunit [K03891; EC 7.1.1.8]
O6R08_03270: cytochrome c [K03889; EC 7.1.1.8]
O6R08_07140: heme o synthase [K02257; EC 2.5.1.141]
O6R08_03240: cytochrome c oxidase subunit 4 [K27109; EC 7.1.1.9]
O6R08_03275: heme-copper oxidase subunit III [K02276; EC 7.1.1.9]
ctaD (O6R08_03235): cytochrome c oxidase subunit I [K02274; EC 7.1.1.9]
coxB (O6R08_03230): cytochrome c oxidase subunit II [K02275; EC 7.1.1.9]
O6R08_07130: COX15/CtaA family protein [K02259; EC 1.17.99.9]
O6R08_02980: COX15/CtaA family protein [K02259; EC 1.17.99.9]
O6R08_00615: cytochrome ubiquinol oxidase subunit I [K00425; EC 7.1.1.7]
cydB (O6R08_00610): cytochrome d ubiquinol oxidase subunit II [K00426; EC 7.1.1.7]
atpA (O6R08_05615): F0F1 ATP synthase subunit alpha [K02111; EC 7.1.2.2, 7.2.2.1]
atpD (O6R08_05605): F0F1 ATP synthase subunit beta [K02112; EC 7.1.2.2, 7.2.2.1]
O6R08_05610: F0F1 ATP synthase subunit gamma [K02115]
atpH (O6R08_05620): ATP synthase F1 subunit delta [K02113]
O6R08_05600: F0F1 ATP synthase subunit epsilon [K02114]
atpB (O6R08_05635): F0F1 ATP synthase subunit A [K02108]
O6R08_05625: F0F1 ATP synthase subunit B [K02109]
atpE (O6R08_05630): ATP synthase F0 subunit C [K02110]
O6R08_01165: inorganic diphosphatase [K01507; EC 3.6.1.1]
O6R08_01540: RNA degradosome polyphosphate kinase [K00937; EC 2.7.4.1]
ppk2 (O6R08_05315): polyphosphate kinase 2 [K22468; EC 2.7.4.34]

[Modules complete in this genome]
NADH:quinone oxidoreductase, prokaryotes (M00144)
Cytochrome bc1 complex respiratory unit (M00151)
Cytochrome c oxidase, prokaryotes (M00155)
F-type ATPase, prokaryotes and chloroplasts (M00157)
